Galactose metabolism in Dietzia natronolimnaea

Class: Carbohydrate metabolism. Proteins placed by automatic annotation (unreviewed entries).

Member: UDP-glucose 4-epimerase (EC 5.1.3.2). Genes: galE (CEY15_14340, A0A2A2WM60)
  UDP-alpha-D-glucose = UDP-alpha-D-galactose [RHEA:22168]
